MapMan bin: Vesicle trafficking > ER export trafficking > Coat protein II (COPII) coatomer machinery > coat protein complex > Sec23/24 cargo adaptor subcomplex > component Sec24
Species: Quercus lobata
Database: MapMan bin assignment (PLAZA 5.0)
Identifier: 22.1.1.1.3.2
Parent bin: Vesicle trafficking > ER export trafficking > Coat protein II (COPII) coatomer machinery > coat protein complex > Sec23/24 cargo adaptor subcomplex

Genes assigned to this bin (3):
- ERMO2 (Sec23/Sec24 protein transport family protein)
- QL03p040793
- QL06p022712
